A KEGG organism pathway
Organism: Coprothermobacter proteolyticus (Prokaryotes > Bacteria > Coprothermobacterota > Coprothermobacter)
Derived from the reference map by orthology, which does not show that the pathway is active here.

Reaction sequence 1
1) Glycine + Lipoylprotein <=> [Protein]-S8-aminomethyldihydrolipoyllysine + CO2 (R03425, EC 1.4.4.2). Catalysed by glycine cleavage system P protein (glycine dehydrogenase) subunit 1: COPRO5265_1070; glycine cleavage system P protein (glycine dehydrogenase) subunit 2: COPRO5265_1069.
2) [Protein]-S8-aminomethyldihydrolipoyllysine + Tetrahydrofolate <=> Dihydrolipoylprotein + 5,10-Methylenetetrahydrofolate + Ammonia (R04125, EC 2.1.2.10). Catalysed by glycine cleavage system T protein (aminomethyltransferase): COPRO5265_1071.
3) Dihydrolipoylprotein => Lipoylprotein. Dihydrolipoylprotein + NAD+ <=> Lipoylprotein + NADH + H+ (R03815, EC 1.8.1.4). Catalysed by dihydrolipoyl dehydrogenase: COPRO5265_1188.
4) From the substrate of step 2: Glycine + Tetrahydrofolate => Ammonia + 5,10-Methylenetetrahydrofolate. Glycine + Tetrahydrofolate + NAD+ <=> 5,10-Methylenetetrahydrofolate + Ammonia + CO2 + NADH + H+ (R01221, EC 1.4.1.27). Catalysed by glycine cleavage system P protein (glycine dehydrogenase) subunit 1: COPRO5265_1070; glycine cleavage system P protein (glycine dehydrogenase) subunit 2: COPRO5265_1069; dihydrolipoyl dehydrogenase: COPRO5265_1188; glycine cleavage system T protein (aminomethyltransferase): COPRO5265_1071; glycine cleavage system H protein: COPRO5265_0831.

Reaction sequence 2 (genes listed for only part of it)
1) L-Aspartate => 4-Phospho-L-aspartate. ATP + L-Aspartate <=> ADP + 4-Phospho-L-aspartate (R00480, EC 2.7.2.4). Catalysed by bifunctional aspartokinase / homoserine dehydrogenase 1: COPRO5265_0015.
2) 4-Phospho-L-aspartate => L-Aspartate 4-semialdehyde. L-Aspartate 4-semialdehyde + Orthophosphate + NADP+ <=> 4-Phospho-L-aspartate + NADPH + H+ (R02291, EC 1.2.1.11). Catalysed by aspartate-semialdehyde dehydrogenase: COPRO5265_0019.
3) L-Aspartate 4-semialdehyde <=> L-Homoserine. L-Homoserine + NAD+ <=> L-Aspartate 4-semialdehyde + NADH + H+ (R01773, EC 1.1.1.3). Catalysed by bifunctional aspartokinase / homoserine dehydrogenase 1: COPRO5265_0015. Alternatively: L-Homoserine + NADP+ <=> L-Aspartate 4-semialdehyde + NADPH + H+ (R01775, EC 1.1.1.3). Catalysed by bifunctional aspartokinase / homoserine dehydrogenase 1: COPRO5265_0015.
4) L-Homoserine => O-Phospho-L-homoserine. Reaction R01771. No gene is listed for this step.
5) O-Phospho-L-homoserine => L-Threonine. Reaction R01466. No gene is listed for this step.

Further reactions
- Glycine <=> L-Serine. 5,10-Methylenetetrahydrofolate + Glycine + H2O <=> Tetrahydrofolate + L-Serine (R00945, EC 2.1.2.1). Catalysed by glycine hydroxymethyltransferase: COPRO5265_0715.
- L-Threonine <=> Glycine. L-Threonine <=> Glycine + Acetaldehyde (R00751, EC 4.1.2.48). Catalysed by threonine aldolase: COPRO5265_0160.
- Glycine <=> L-2-Amino-3-oxobutanoic acid. Acetyl-CoA + Glycine <=> CoA + L-2-Amino-3-oxobutanoic acid (R00371, EC 2.3.1.29). Catalysed by glycine C-acetyltransferase: COPRO5265_1289.
- Glycine <=> Glyoxylate. Glycine + 2-Oxoglutarate <=> Glyoxylate + L-Glutamate (R00372, EC 2.6.1.44). Catalysed by alanine-glyoxylate transaminase / serine-glyoxylate transaminase / serine-pyruvate transaminase: COPRO5265_1352.
- Glycine <=> L-Allothreonine. L-Allothreonine <=> Glycine + Acetaldehyde (R06171, EC 4.1.2.48). Catalysed by threonine aldolase: COPRO5265_0160.
- L-Threonine => L-2-Amino-3-oxobutanoic acid. L-Threonine + NAD+ <=> L-2-Amino-3-oxobutanoic acid + NADH + H+ (R01465, EC 1.1.1.103). Catalysed by threonine 3-dehydrogenase: tdh (COPRO5265_1187).
- L-Serine <=> Hydroxypyruvate. L-Serine + Pyruvate <=> Hydroxypyruvate + L-Alanine (R00585, EC 2.6.1.51). Catalysed by alanine-glyoxylate transaminase / serine-glyoxylate transaminase / serine-pyruvate transaminase: COPRO5265_1352.
- L-Serine <=> Glycine. L-Serine + Glyoxylate <=> Hydroxypyruvate + Glycine (R00588, EC 2.6.1.45). Catalysed by alanine-glyoxylate transaminase / serine-glyoxylate transaminase / serine-pyruvate transaminase: COPRO5265_1352.
- D-Serine <=> Pyruvate. D-Serine <=> Pyruvate + Ammonia (R00221, EC 4.3.1.18). Catalysed by D-serine dehydratase: COPRO5265_1590.
- L-Serine => L-Tryptophan. L-Serine + Indoleglycerol phosphate <=> L-Tryptophan + D-Glyceraldehyde 3-phosphate + H2O (R02722, EC 4.2.1.20). Catalysed by tryptophan synthase alpha chain: COPRO5265_0035; tryptophan synthase beta chain: COPRO5265_0034.
- D-Glycerate => 2-Phospho-D-glycerate. D-Glycerate + ATP <=> 2-Phospho-D-glycerate + ADP (R08572, EC 2.7.1.165). Catalysed by glycerate 2-kinase: COPRO5265_0213.
- 2-Phospho-D-glycerate <=> 3-Phospho-D-glycerate (R01518, EC 5.4.2.11). Catalysed by 2,3-bisphosphoglycerate-dependent phosphoglycerate mutase: gpmA (COPRO5265_0439).

The pathway described above: Glycine, serine and threonine metabolism - Coprothermobacter proteolyticus
KEGG pathway cpo00260
Class: Metabolism > Amino acid metabolism

Modules complete in this genome
- Glycine cleavage system (M00621)
